A KEGG organism pathway
Organism: Mercenaria mercenaria (northern quahog) (Eukaryotes > Animals > other Protostomes > Mollusks)
The steps and any description are KEGG's general ones. This genome's genes are matched to them by orthology.

Reaction sequence 1:
1. L-Tyrosine => 3-(4-Hydroxyphenyl)pyruvate. L-Tyrosine + 2-Oxoglutarate <=> 3-(4-Hydroxyphenyl)pyruvate + L-Glutamate (R00734, EC 2.6.1.1, 2.6.1.5). Catalysed by tyrosine aminotransferase: 128558050; aspartate aminotransferase, cytoplasmic: 123546382; aspartate aminotransferase, mitochondrial: 123548409. Alternatively: L-Tyrosine + H2O + Oxygen <=> 3-(4-Hydroxyphenyl)pyruvate + Ammonia + Hydrogen peroxide (R00729, EC 1.4.3.2). Catalysed by L-amino-acid oxidase: 123527946, 123528636, 123528870, 123528990, 123529239, 123530170, 123530240, 123536688, 123540459, 123543766, 123551352, 123551752, 123551772, 123553585, 123553597, 123553611.
2. 3-(4-Hydroxyphenyl)pyruvate => Homogentisate. 3-(4-Hydroxyphenyl)pyruvate + Oxygen <=> Homogentisate + CO2 (R02521, EC 1.13.11.27). Catalysed by 4-hydroxyphenylpyruvate dioxygenase: 123535021.
3. Homogentisate => 4-Maleylacetoacetate. Homogentisate + Oxygen <=> 4-Maleylacetoacetate (R02519, EC 1.13.11.5). Catalysed by homogentisate 1,2-dioxygenase: 123550861.
4. 4-Maleylacetoacetate <=> 4-Fumarylacetoacetate (R03181, EC 5.2.1.2). Catalysed by maleylacetoacetate isomerase: 123527287.
5. 4-Fumarylacetoacetate => Acetoacetate + Fumarate. Acetoacetate + Fumarate <=> 4-Fumarylacetoacetate + H2O (R01364, EC 3.7.1.2). Catalysed by fumarylacetoacetase: 123542480.

Reaction sequence 2 (genes listed for only part of it):
1. L-Tyrosine => 3,4-Dihydroxy-L-phenylalanine. L-Tyrosine + Oxygen <=> 3,4-Dihydroxy-L-phenylalanine + H2O (R00731, EC 1.14.18.1). Catalysed by tyrosinase: 123535176. Alternatively: Tetrahydrobiopterin + L-Tyrosine + Oxygen <=> 3,4-Dihydroxy-L-phenylalanine + Dihydrobiopterin + H2O (R01815, EC 1.14.16.2). Catalysed by tyrosine 3-monooxygenase: 123551673.
2. 3,4-Dihydroxy-L-phenylalanine => Dopamine. 3,4-Dihydroxy-L-phenylalanine <=> Dopamine + CO2 (R02080, EC 4.1.1.28). Catalysed by aromatic-L-amino-acid/L-tryptophan decarboxylase: 123537430, 123551151.
3. Dopamine => L-Noradrenaline. Reaction R02535. No gene is listed for this step.
4. L-Noradrenaline => L-Adrenaline. Reaction R02533. No gene is listed for this step.

Further reactions:
* 5,6-Dihydroxyindole => Indole-5,6-quinone. 2 5,6-Dihydroxyindole + Oxygen <=> 2 Indole-5,6-quinone + 2 H2O (R04884, EC 1.14.18.1). Catalysed by tyrosinase: 123535176.
* L-Tyrosine => Tyramine. L-Tyrosine <=> Tyramine + CO2 (R00736, EC 4.1.1.28). Catalysed by aromatic-L-amino-acid/L-tryptophan decarboxylase: 123537430, 123551151.
* Tyramine => 4-Hydroxyphenylacetaldehyde. Tyramine + H2O + Oxygen <=> 4-Hydroxyphenylacetaldehyde + Ammonia + Hydrogen peroxide (R02382, EC 1.4.3.21, 1.4.3.4). Catalysed by monoamine oxidase: 123554748, 123563581, 123563582; primary-amine oxidase: 123532152, 123537609.
* 3-Fumarylpyruvate => Pyruvate + Fumarate. 3-Fumarylpyruvate + H2O <=> Fumarate + Pyruvate (R01085, EC 3.7.1.5). Catalysed by acylpyruvate hydrolase: 123547065.
* L-Tyrosine => Dopaquinone. 3,4-Dihydroxy-L-phenylalanine + L-Tyrosine + Oxygen <=> Dopaquinone + 3,4-Dihydroxy-L-phenylalanine + H2O (R02078, EC 1.14.18.1). Catalysed by tyrosinase: 123535176.
* 3-(4-Hydroxyphenyl)pyruvate <=> 2-Hydroxy-3-(4-hydroxyphenyl)propenoate (R03342, EC 5.3.2.1). Catalysed by phenylpyruvate tautomerase: 123533841, 123534231.
* Dopamine => 3,4-Dihydroxyphenylacetaldehyde. Dopamine + H2O + Oxygen <=> 3,4-Dihydroxyphenylacetaldehyde + Ammonia + Hydrogen peroxide (R04300, EC 1.4.3.21, 1.4.3.4). Catalysed by monoamine oxidase: 123554748, 123563581, 123563582; primary-amine oxidase: 123532152, 123537609.
* 3-Methoxytyramine => 3-Methoxy-4-hydroxyphenylacetaldehyde. 3-Methoxytyramine + H2O + Oxygen <=> 3-Methoxy-4-hydroxyphenylacetaldehyde + Hydrogen peroxide + Ammonia (R04890, EC 1.4.3.4). Catalysed by monoamine oxidase: 123554748, 123563581, 123563582.
* L-Noradrenaline => 3,4-Dihydroxymandelaldehyde. L-Noradrenaline + H2O + Oxygen <=> 3,4-Dihydroxymandelaldehyde + Ammonia + Hydrogen peroxide (R02532, EC 1.4.3.4). Catalysed by monoamine oxidase: 123554748, 123563581, 123563582.
* L-Normetanephrine => 3-Methoxy-4-hydroxyphenylglycolaldehyde. L-Normetanephrine + H2O + Oxygen <=> 3-Methoxy-4-hydroxyphenylglycolaldehyde + Ammonia + Hydrogen peroxide (R04893, EC 1.4.3.4). Catalysed by monoamine oxidase: 123554748, 123563581, 123563582.
* L-Adrenaline => 3,4-Dihydroxymandelaldehyde. L-Adrenaline + H2O + Oxygen <=> 3,4-Dihydroxymandelaldehyde + Methylamine + Hydrogen peroxide (R02919, EC 1.4.3.4). Catalysed by monoamine oxidase: 123554748, 123563581, 123563582.
* L-Metanephrine => 3-Methoxy-4-hydroxyphenylglycolaldehyde. L-Metanephrine + H2O + Oxygen <=> 3-Methoxy-4-hydroxyphenylglycolaldehyde + Hydrogen peroxide + Methylamine (R04894, EC 1.4.3.4). Catalysed by monoamine oxidase: 123554748, 123563581, 123563582.

Other genes on the map:
* 123526517: tyrosine decarboxylase [K22329; EC 4.1.1.25]

Name of this pathway: Tyrosine metabolism - Mercenaria mercenaria (northern quahog)
KEGG pathway mmer00350
Class: Metabolism > Amino acid metabolism

Modules complete in this genome:
* Tyrosine degradation, tyrosine => homogentisate (M00044)
